Organism: Jaminaea rosea. Proteins placed by automatic annotation (unreviewed entries).

Member: glutamate synthase (NADH) (EC 1.4.1.14). Genes: BDZ90DRAFT_279044 (A0A316UU93)
  2 L-glutamate + NAD(+) = L-glutamine + 2-oxoglutarate + NADH + H(+) [RHEA:13753]

Pathway: nitrogen metabolism (energy metabolism) in Jaminaea rosea.
